# Protein homeostasis > ubiquitin-proteasome system > ubiquitin-fold protein deconjugation > ubiquitin deconjugation > UCH deubiquitinase activities > deubiquitinase (UCH3)

Organism: Avicennia marina
Source: MapMan bin assignment (PLAZA 5.0)

Genes assigned to this bin (1):
- MSTRG.12138

Identifier: 19.2.3.1.3.2
Parent bin: Protein homeostasis > ubiquitin-proteasome system > ubiquitin-fold protein deconjugation > ubiquitin deconjugation > UCH deubiquitinase activities
